Methane metabolism - Chroococcidiopsis thermalis
KEGG pathway cthe00680
Organism: Chroococcidiopsis thermalis (Prokaryotes > Bacteria > Cyanobacteriota > Chroococcidiopsis)
Projected from a reference pathway through KEGG orthologs, so not all of it need apply to this organism.
Class: Metabolism > Energy metabolism

[Formaldehyde assimilation, xylulose monophosphate pathway (module M00344, partly present)]
Step 1: Formaldehyde => Glycerone. Reaction R01440. No gene is listed for this step.
Step 2: Glycerone => Glycerone phosphate. Reaction R01011. No gene is listed for this step.
Step 3: Glycerone phosphate <=> D-Fructose 1,6-bisphosphate. D-Fructose 1,6-bisphosphate <=> Glycerone phosphate + D-Glyceraldehyde 3-phosphate (R01068, EC 4.1.2.13). Catalysed by fructose-bisphosphate aldolase, class II: Chro_4878; fructose-bisphosphate aldolase, class I: Chro_5230.
Step 4: D-Fructose 1,6-bisphosphate => D-Fructose 6-phosphate. D-Fructose 1,6-bisphosphate + H2O <=> D-Fructose 6-phosphate + Orthophosphate (R00762, EC 3.1.3.11). Catalysed by fructose-1,6-bisphosphatase I: Chro_0757; fructose-1,6-bisphosphatase II / sedoheptulose-1,7-bisphosphatase: Chro_5405.

[Further reactions]
- Glycine => L-Serine. 5,10-Methylenetetrahydrofolate + Glycine + H2O <=> Tetrahydrofolate + L-Serine (R00945, EC 2.1.2.1). Catalysed by glycine hydroxymethyltransferase: Chro_3071.
- 2-Phospho-D-glycerate <=> Phosphoenolpyruvate. 2-Phospho-D-glycerate <=> Phosphoenolpyruvate + H2O (R00658, EC 4.2.1.11). Catalysed by enolase 1/2/3: Chro_2786.
- Phosphoenolpyruvate => Oxaloacetate. Orthophosphate + Oxaloacetate <=> H2O + Phosphoenolpyruvate + CO2 (R00345, EC 4.1.1.31). Catalysed by phosphoenolpyruvate carboxylase: Chro_1139.
- Acetate <=> Acetyl phosphate. ATP + Acetate <=> ADP + Acetyl phosphate (R00315, EC 2.7.2.1). Catalysed by acetate kinase: Chro_0399.
- Acetate <=> Acetyl-CoA. ATP + Acetate + CoA <=> AMP + Diphosphate + Acetyl-CoA (R00235, EC 6.2.1.1). Catalysed by acetyl-CoA synthetase: Chro_2976, Chro_3309.
- 5-Amino-6-(1-D-ribitylamino)uracil => 5-Amino-5-(4-hydroxybenzyl)-6-(D-ribitylimino)-5,6-dihydrouracil. 5-Amino-6-(1-D-ribitylamino)uracil + L-Tyrosine + S-Adenosyl-L-methionine <=> 5-Amino-5-(4-hydroxybenzyl)-6-(D-ribitylimino)-5,6-dihydrouracil + Iminoglycine + L-Methionine + 5'-Deoxyadenosine (R12161, EC 2.5.1.147). Catalysed by 5-amino-6-(D-ribitylamino)uracil---L-tyrosine 4-hydroxyphenyl transferase: Chro_1933.
- 5-Amino-5-(4-hydroxybenzyl)-6-(D-ribitylimino)-5,6-dihydrouracil => 7,8-Didemethyl-8-hydroxy-5-deazariboflavin. 5-Amino-5-(4-hydroxybenzyl)-6-(D-ribitylimino)-5,6-dihydrouracil + S-Adenosyl-L-methionine <=> 7,8-Didemethyl-8-hydroxy-5-deazariboflavin + Ammonia + L-Methionine + 5'-Deoxyadenosine (R12162, EC 4.3.1.32). Catalysed by 7,8-didemethyl-8-hydroxy-5-deazariboflavin synthase: Chro_4336.
- (2R)-O-Phospho-3-sulfolactate => (2R)-3-Sulfolactate. (2R)-O-Phospho-3-sulfolactate + H2O <=> (2R)-3-Sulfolactate + Orthophosphate (R05789, EC 3.1.3.71). Catalysed by 2-phosphosulfolactate phosphatase: Chro_1189, Chro_2949.
- D-Fructose 6-phosphate => D-Fructose 1,6-bisphosphate. ATP + D-Fructose 6-phosphate <=> ADP + D-Fructose 1,6-bisphosphate (R00756, EC 2.7.1.11). Catalysed by ATP-dependent phosphofructokinase / diphosphate-dependent phosphofructokinase: Chro_4407, Chro_2782.
- 3-Phospho-D-glycerate => 3-Phosphonooxypyruvate. 3-Phospho-D-glycerate + NAD+ <=> 3-Phosphonooxypyruvate + NADH + H+ (R01513, EC 1.1.1.95). Catalysed by D-3-phosphoglycerate dehydrogenase / 2-oxoglutarate reductase: Chro_0819.
- L-Serine => 5,10-Methylenetetrahydromethanopterin. L-Serine + 5,6,7,8-Tetrahydromethanopterin <=> 5,10-Methylenetetrahydromethanopterin + Glycine + H2O (R09099, EC 2.1.2.1). Catalysed by glycine hydroxymethyltransferase: Chro_3071.
- 2-Phospho-D-glycerate <=> 3-Phospho-D-glycerate (R01518, EC 5.4.2.11, 5.4.2.12). Catalysed by 2,3-bisphosphoglycerate-dependent phosphoglycerate mutase: Chro_2699; 2,3-bisphosphoglycerate-independent phosphoglycerate mutase: Chro_0161.
- Pyruvate => Phosphoenolpyruvate. ATP + Pyruvate + H2O <=> AMP + Phosphoenolpyruvate + Orthophosphate (R00199, EC 2.7.9.2). Catalysed by pyruvate, water dikinase: Chro_3161, Chro_1159, Chro_1627.
- S-(Hydroxymethyl)glutathione => S-Formylglutathione. S-(Hydroxymethyl)glutathione + NAD+ <=> S-Formylglutathione + NADH + H+ (R06983, EC 1.1.1.284). Catalysed by S-(hydroxymethyl)glutathione dehydrogenase / alcohol dehydrogenase: Chro_1599.
- S-Formylglutathione => Formate. S-Formylglutathione + H2O <=> Formate + Glutathione (R00527, EC 3.1.2.12). Catalysed by S-formylglutathione hydrolase: Chro_4115.
- Methylamine => N-Methyl-L-glutamate. Methylamine + L-Glutamate <=> Ammonia + N-Methyl-L-glutamate (R01586, EC 2.1.1.21). Catalysed by methylamine---glutamate N-methyltransferase subunit A: Chro_4662; methylamine---glutamate N-methyltransferase subunit B: Chro_4661; methylamine---glutamate N-methyltransferase subunit C: Chro_4660.
